A KEGG organism pathway
Organism: Corynebacterium ammoniagenes (Prokaryotes > Bacteria > Actinomycetota > Corynebacterium)
Projected from a reference pathway through KEGG orthologs, so not all of it need apply to this organism.

[Reaction sequence 1]
(1) L-Serine => O-Acetyl-L-serine. L-Serine + Acetyl-CoA <=> O-Acetyl-L-serine + CoA (R00586, EC 2.3.1.30). Catalysed by serine O-acetyltransferase: CAMM_10730.
(2) O-Acetyl-L-serine + Hydrogen sulfide => L-Cysteine. O-Acetyl-L-serine + Hydrogen sulfide <=> L-Cysteine + Acetate (R00897, EC 2.5.1.47). Catalysed by cysteine synthase: CAMM_10725.

[Reaction sequence 2 (genes listed for only part of it)]
(1) Sulfate <=> Adenylyl sulfate. ATP + Sulfate <=> Diphosphate + Adenylyl sulfate (R00529, EC 2.7.7.4). Catalysed by sulfate adenylyltransferase subunit 1: CAMM_11630; sulfate adenylyltransferase subunit 2: CAMM_11635.
(2) Adenylyl sulfate => 3'-Phosphoadenylyl sulfate. Reaction R00509. No gene is listed for this step.
(3) 3'-Phosphoadenylyl sulfate => Sulfite. Thioredoxin + 3'-Phosphoadenylyl sulfate <=> Thioredoxin disulfide + Sulfite + Adenosine 3',5'-bisphosphate (R02021, EC 1.8.4.8). Catalysed by phosphoadenosine phosphosulfate reductase: CAMM_11640.
(4) Sulfite <=> Hydrogen sulfide. Hydrogen sulfide + 6 Oxidized ferredoxin + 3 H2O <=> Sulfite + 6 Reduced ferredoxin + 6 H+ (R00859, EC 1.8.7.1). Catalysed by sulfite reductase (ferredoxin): CAMM_10010.

[Further reactions]
  3'-Phosphoadenylyl sulfate => Adenylyl sulfate. 3'-Phosphoadenylyl sulfate + H2O <=> Adenylyl sulfate + Orthophosphate (R00508, EC 3.1.3.7). Catalysed by 3'(2'), 5'-bisphosphate nucleotidase: CAMM_09545; bifunctional oligoribonuclease and PAP phosphatase NrnA: CAMM_05720.
  O-Succinyl-L-homoserine + Hydrogen sulfide => Succinate + L-Homocysteine. O-Succinyl-L-homoserine + Hydrogen sulfide <=> L-Homocysteine + Succinate (R01288, EC 2.5.1.48). Catalysed by cystathionine gamma-synthase: CAMM_10275.
  Thiosulfate => Sulfite. Thiosulfate + Cyanide ion <=> Sulfite + Thiocyanate (R01931, EC 2.8.1.1). Catalysed by thiosulfate/3-mercaptopyruvate sulfurtransferase: CAMM_03210, CAMM_11510.
  L-Homoserine => O-Succinyl-L-homoserine. Succinyl-CoA + L-Homoserine <=> CoA + O-Succinyl-L-homoserine (R01777, EC 2.3.1.46). Catalysed by homoserine O-acetyltransferase/O-succinyltransferase: CAMM_03025.
  Alkanesulfonate => Sulfite. Alkanesulfonate + Reduced FMN + Oxygen <=> Aldehyde + FMN + Sulfite + H2O (R07210, EC 1.14.14.5). Catalysed by FMN reductase: CAMM_06350, CAMM_12600.
  Methanesulfonic acid => Sulfite. Methanesulfonic acid + Reduced FMN + Oxygen <=> FMN + Sulfite + H2O + Formaldehyde (R10206, EC 1.14.14.34, 1.14.14.5). Catalysed by FMN reductase: CAMM_06350, CAMM_12600.

[Other genes on the map]
  CAMM_01435: ABC transporter substrate-binding protein [K15553]
  CAMM_01445: ABC transporter permease [K15554]
  CAMM_01440: sulfonate ABC transporter ATP-binding protein [K15555; EC 7.6.2.14]

The pathway described above: Sulfur metabolism - Corynebacterium ammoniagenes
KEGG pathway camg00920
Class: Metabolism > Energy metabolism

[Modules complete in this genome]
  Cysteine biosynthesis, serine => cysteine (M00021)
